# Cornified envelope formation - Enterococcus thailandicus
KEGG pathway eth04382
Organism: Enterococcus thailandicus (Prokaryotes > Bacteria > Bacilli > Enterococcus)
Projected from a reference pathway through KEGG orthologs, so not all of it need apply to this organism.
Class: Organismal Systems > Development and regeneration

[Genes]
- CK496_09450: aminopeptidase [K01372; EC 3.4.22.40]
- hutH (CK496_05205): histidine ammonia-lyase [K01745; EC 4.3.1.3]
